Organism: Gillisia mitskevichiae. Proteins placed by automatic annotation (unreviewed entries).

Member: 3-hydroxyacyl-CoA dehydrogenase (EC 1.1.1.35). Genes: BC962_1576 (A0A495PTN2)
  a (3S)-3-hydroxyacyl-CoA + NAD(+) = a 3-oxoacyl-CoA + NADH + H(+) [RHEA:22432]

Pathway: fatty acid beta-oxidation (lipid metabolism) in Gillisia mitskevichiae.
